# Steroid biosynthesis - Cricetulus griseus (Chinese hamster)
KEGG pathway cge00100
Organism: Cricetulus griseus (Chinese hamster) (Eukaryotes > Animals > Mammals > Rodents)
The steps and any description are KEGG's general ones. This genome's genes are matched to them by orthology.
Class: Metabolism > Lipid metabolism

## Cholesterol biosynthesis, FPP => cholesterol (module M00101, complete in this genome)
1. trans,trans-Farnesyl diphosphate => Presqualene diphosphate. 2 trans,trans-Farnesyl diphosphate <=> Diphosphate + Presqualene diphosphate (R00702, EC 2.5.1.21). Catalysed by farnesyl-diphosphate farnesyltransferase: Fdft1 (100689192).
2. Presqualene diphosphate => Squalene. Presqualene diphosphate + NADPH + H+ <=> Diphosphate + Squalene + NADP+ (R02872, EC 2.5.1.21). Catalysed by farnesyl-diphosphate farnesyltransferase: Fdft1.
3. Squalene => (S)-2,3-Epoxysqualene. Squalene + Oxygen + [Reduced NADPH---hemoprotein reductase] <=> (S)-2,3-Epoxysqualene + [Oxidized NADPH---hemoprotein reductase] + H2O (R02874, EC 1.14.14.17). Catalysed by squalene monooxygenase: Sqle (100764834).
4. (S)-2,3-Epoxysqualene <=> Lanosterol (R03199, EC 5.4.99.7). Catalysed by lanosterol synthase: Lss (100753498).
5. Lanosterol => 4,4-Dimethyl-5alpha-cholesta-8,14,24-trien-3beta-ol. Lanosterol + 3 [Reduced NADPH---hemoprotein reductase] + 3 Oxygen <=> 4,4-Dimethyl-5alpha-cholesta-8,14,24-trien-3beta-ol + Formate + 3 [Oxidized NADPH---hemoprotein reductase] + 4 H2O (R05640, EC 1.14.14.154). Catalysed by sterol 14alpha-demethylase: 100762189.
6. 4,4-Dimethyl-5alpha-cholesta-8,14,24-trien-3beta-ol => 14-Demethyllanosterol. 14-Demethyllanosterol + NADP+ <=> 4,4-Dimethyl-5alpha-cholesta-8,14,24-trien-3beta-ol + NADPH + H+ (R05639, EC 1.3.1.70). Catalysed by Delta14-sterol reductase: Tm7sf2 (100766362); Delta14-sterol reductase (lamin-B receptor): Lbr (100770668).
7. 14-Demethyllanosterol => 4alpha-Methylzymosterol-4-carboxylate. 14-Demethyllanosterol + 6 Ferrocytochrome b5 + 3 Oxygen + 6 H+ <=> 4alpha-Methylzymosterol-4-carboxylate + 6 Ferricytochrome b5 + 4 H2O (R07509, EC 1.14.18.9). Catalysed by methylsterol monooxygenase: Msmo1 (100754784).
8. 4alpha-Methylzymosterol-4-carboxylate => 3-Keto-4-methylzymosterol. 4alpha-Methylzymosterol-4-carboxylate + NADP+ <=> 3-Keto-4-methylzymosterol + NADPH + H+ + CO2 (R07494, EC 1.1.1.170). Catalysed by sterol-4alpha-carboxylate 3-dehydrogenase (decarboxylating): Nsdhl (100764429).
9. 3-Keto-4-methylzymosterol => 4alpha-Methylzymosterol. 3-Keto-4-methylzymosterol + NADPH + H+ <=> 4alpha-Methylzymosterol + NADP+ (R07495, EC 1.1.1.270). Catalysed by 17beta-estradiol 17-dehydrogenase / 3beta-hydroxysteroid 3-dehydrogenase: Hsd17b7 (100767580).
10. 4alpha-Methylzymosterol => 4alpha-Carboxy-5alpha-cholesta-8,24-dien-3beta-ol. 4alpha-Methylzymosterol + 6 Ferrocytochrome b5 + 3 Oxygen + 6 H+ <=> 4alpha-Carboxy-5alpha-cholesta-8,24-dien-3beta-ol + 6 Ferricytochrome b5 + 4 H2O (R12403, EC 1.14.18.9). Catalysed by methylsterol monooxygenase: Msmo1.
11. 4alpha-Carboxy-5alpha-cholesta-8,24-dien-3beta-ol => Zymosterone. 4alpha-Carboxy-5alpha-cholesta-8,24-dien-3beta-ol + NADP+ <=> Zymosterone + NADPH + H+ + CO2 (R12404, EC 1.1.1.170). Catalysed by sterol-4alpha-carboxylate 3-dehydrogenase (decarboxylating): Nsdhl.
12. Zymosterone => Zymosterol. Zymosterone + NADPH + H+ <=> Zymosterol + NADP+ (R12405, EC 1.1.1.270). Catalysed by 17beta-estradiol 17-dehydrogenase / 3beta-hydroxysteroid 3-dehydrogenase: Hsd17b7.
13. Zymosterol <=> 5alpha-Cholest-8-en-3beta-ol. Zymosterol + NADPH + H+ <=> 5alpha-Cholest-8-en-3beta-ol + NADP+ (R07498, EC 1.3.1.72). Catalysed by Delta24-sterol reductase: Dhcr24 (100769920).
14. 5alpha-Cholest-8-en-3beta-ol => Lathosterol. Lathosterol <=> 5alpha-Cholest-8-en-3beta-ol (R03353, EC 5.3.3.5). Catalysed by cholestenol Delta-isomerase: Ebp (100765639).
15. Lathosterol => 7-Dehydrocholesterol. Lathosterol + 2 Ferrocytochrome b5 + Oxygen + 2 H+ <=> 7-Dehydrocholesterol + 2 Ferricytochrome b5 + 2 H2O (R07215, EC 1.14.19.20). Catalysed by Delta7-sterol 5-desaturase: Sc5d (100752960).
16. 7-Dehydrocholesterol => Cholesterol. Cholesterol + NAD+ <=> 7-Dehydrocholesterol + NADH + H+ (R01451, EC 1.3.1.21). Catalysed by 7-dehydrocholesterol reductase: Dhcr7 (100771700). Alternatively: Cholesterol + NADP+ <=> 7-Dehydrocholesterol + NADPH + H+ (R01456, EC 1.3.1.21). Catalysed by 7-dehydrocholesterol reductase: Dhcr7.

## Cholecalciferol biosynthesis (module M00103, complete in this genome)
1. 7-Dehydrocholesterol => Vitamin D3. 7-Dehydrocholesterol + hn <=> Vitamin D3 (R03311). Non-enzymatic.
2. Vitamin D3 => Calcidiol. Calcidiol + [Oxidized NADPH---hemoprotein reductase] + H2O <=> Vitamin D3 + [Reduced NADPH---hemoprotein reductase] + Oxygen (R03611, EC 1.14.14.24). Catalysed by vitamin D 25-hydroxylase: 100772751.
3. Calcidiol => Calcitriol. Calcidiol + 2 Reduced adrenal ferredoxin + 2 H+ + Oxygen <=> Calcitriol + Oxidized adrenal ferredoxin + H2O (R03610, EC 1.14.15.18). Catalysed by calcidiol 1-monooxygenase (25-hydroxyvitamin D3 1alpha-hydroxylase): 100760414.

## Further reactions
* Obtusifoliol => 4alpha-Methyl-5alpha-ergosta-8,14,24(28)-trien-3beta-ol. Obtusifoliol + 3 [Reduced NADPH---hemoprotein reductase] + 3 Oxygen <=> 4alpha-Methyl-5alpha-ergosta-8,14,24(28)-trien-3beta-ol + Formate + 3 [Oxidized NADPH---hemoprotein reductase] + 4 H2O (R05731, EC 1.14.14.154). Catalysed by sterol 14alpha-demethylase: 100762189.
* 4alpha-Methyl-5alpha-ergosta-8,14,24(28)-trien-3beta-ol => 4alpha-Methylfecosterol. 4alpha-Methyl-5alpha-ergosta-8,14,24(28)-trien-3beta-ol + NADPH + H+ <=> 4alpha-Methylfecosterol + NADP+ (R07483, EC 1.3.1.70). Catalysed by Delta14-sterol reductase: Tm7sf2.
* 4alpha-Methylfecosterol <=> 24-Methylenelophenol (R07484, EC 5.3.3.5). Catalysed by cholestenol Delta-isomerase: Ebp.
* Delta7-Avenasterol => 5-Dehydroavenasterol. Delta7-Avenasterol + 2 Ferrocytochrome b5 + Oxygen + 2 H+ <=> 5-Dehydroavenasterol + 2 Ferricytochrome b5 + 2 H2O (R07486, EC 1.14.19.20). Catalysed by Delta7-sterol 5-desaturase: Sc5d.
* 5-Dehydroavenasterol <=> Isofucosterol (R07487, EC 1.3.1.21). Catalysed by 7-dehydrocholesterol reductase: Dhcr7.
* Isofucosterol => beta-Sitosterol. Isofucosterol + NADPH + H+ <=> beta-Sitosterol + NADP+ (R07488, EC 1.3.1.-). Catalysed by Delta24-sterol reductase: Dhcr24.
* Episterol => 5-Dehydroepisterol. Episterol + 2 Ferrocytochrome b5 + Oxygen + 2 H+ <=> 5-Dehydroepisterol + 2 Ferricytochrome b5 + 2 H2O (R07491, EC 1.14.19.20). Catalysed by Delta7-sterol 5-desaturase: Sc5d.
* 5-Dehydroepisterol <=> 24-Methylenecholesterol (R07492, EC 1.3.1.21). Catalysed by 7-dehydrocholesterol reductase: Dhcr7.
* 24-Methylenecholesterol => Campesterol. 24-Methylenecholesterol + NADPH + H+ <=> Campesterol + NADP+ (R07493, EC 1.3.1.-). Catalysed by Delta24-sterol reductase: Dhcr24.
* Episterol => 5,7,24(28)-Ergostatrienol. Episterol + 2 Ferrocytochrome b5 + Oxygen + 2 H+ <=> 5,7,24(28)-Ergostatrienol + 2 Ferricytochrome b5 + 2 H2O (R07505). Catalysed by Delta7-sterol 5-desaturase: Sc5d.
* 24-Methylenecholesterol => 24-epi-Campesterol. 24-Methylenecholesterol + NADPH + H+ <=> 24-epi-Campesterol + NADP+ (R11096, EC 1.3.1.-). Catalysed by Delta24-sterol reductase: Dhcr24.
* Lanosterol <=> 24,25-Dihydrolanosterol. Lanosterol + NADPH + H+ <=> 24,25-Dihydrolanosterol + NADP+ (R03689, EC 1.3.1.72). Catalysed by Delta24-sterol reductase: Dhcr24.
* Lanosterol => 4,4-Dimethyl-5alpha-cholesta-8,14,24-trien-3beta-ol. Lanosterol + 6 Reduced ferredoxin + 6 H+ + 3 Oxygen <=> 4,4-Dimethyl-5alpha-cholesta-8,14,24-trien-3beta-ol + Formate + 6 Oxidized ferredoxin + 4 H2O (R12323, EC 1.14.15.36). Catalysed by sterol 14alpha-demethylase: 100762189.
* 14-Demethyllanosterol <=> 4,4-Dimethyl-5alpha-cholesta-8-en-3beta-ol. 14-Demethyllanosterol + NADPH + H+ <=> 4,4-Dimethyl-5alpha-cholesta-8-en-3beta-ol + NADP+ (R07499, EC 1.3.1.72). Catalysed by Delta24-sterol reductase: Dhcr24.
* Zymosterol <=> 5alpha-Cholesta-7,24-dien-3beta-ol (R04804, EC 5.3.3.5). Catalysed by cholestenol Delta-isomerase: Ebp.
* 7-Dehydrodesmosterol <=> 7-Dehydrocholesterol. 7-Dehydrodesmosterol + NADPH + H+ <=> 7-Dehydrocholesterol + NADP+ (R07507, EC 1.3.1.72). Catalysed by Delta24-sterol reductase: Dhcr24.
* Lathosterol <=> 5alpha-Cholesta-7,24-dien-3beta-ol. Lathosterol + NADP+ <=> 5alpha-Cholesta-7,24-dien-3beta-ol + NADPH + H+ (R05703, EC 1.3.1.72). Catalysed by Delta24-sterol reductase: Dhcr24.
* Cholesterol <=> Desmosterol. Cholesterol + NADP+ <=> Desmosterol + H+ + NADPH (R01457, EC 1.3.1.72). Catalysed by Delta24-sterol reductase: Dhcr24.
* Cholesterol <=> Cholesterol ester. Acyl-CoA + Cholesterol <=> CoA + Cholesterol ester (R01461, EC 2.3.1.26). Catalysed by sterol O-acyltransferase: Soat1 (100689317), Soat2 (100752385).
* Cholesterol ester => Cholesterol. Cholesterol ester + H2O <=> Cholesterol + Fatty acid (R01462, EC 3.1.1.13). Catalysed by lysosomal acid lipase/cholesteryl ester hydrolase: Lipa (100759060); bile salt-stimulated lipase: Cel (100771549).
* Calcidiol => Secalciferol. Calcidiol + 2 Reduced adrenal ferredoxin + 2 H+ + Oxygen <=> Secalciferol + 2 Oxidized adrenal ferredoxin + H2O (R09516, EC 1.14.15.16). Catalysed by vitamin D3 24-hydroxylase: 100751280.
* Calcitriol => Calcitetrol. Calcitriol + 2 Reduced adrenal ferredoxin + 2 H+ + Oxygen <=> Calcitetrol + 2 Oxidized adrenal ferredoxin + H2O (R09515, EC 1.14.15.16). Catalysed by vitamin D3 24-hydroxylase: 100751280.

## Modules complete in this genome
* Cholecalciferol biosynthesis (M00103)
* Cholesterol biosynthesis, FPP => cholesterol (M00101)
